# RNA processing > RNA modification > N6-threonylcarbamoylation > tRNA adenine-N6-methyltransferase

Organism: Lotus japonicus
Source: MapMan bin assignment (PLAZA 5.0)

Genes assigned to this bin (1):
- Lj4g0007651

Identifier: 16.5.2.4
Parent bin: RNA processing > RNA modification > N6-threonylcarbamoylation
